Heparan sulfate biosynthesis in Acromyrmex charruanus

Class: Glycan metabolism. Proteins placed by automatic annotation (unreviewed entries).

Member: protein xylosyltransferase (EC 2.4.2.26). Genes: Oxt (G6Z76_0013102, A0A836FL67)
  L-seryl-[protein] + UDP-alpha-D-xylose = 3-O-(beta-D-xylosyl)-L-seryl-[protein] + UDP + H(+) [RHEA:50192]
Other members. Genes: Sfl (G6Z76_0013163, A0A836JXX1)
